Oxidative phosphorylation in Callorhinus ursinus

Class: Energy metabolism. Proteins placed by automatic annotation (unreviewed entries).

Other members. Genes: LOC112807342 (A0A3Q7MGC1), LOC112815535 (A0A3Q7NAR6), COX6A2 (A0A3Q7NHG3), LOC112823023 (A0A3Q7NXD9), COX4I2 (A0A3Q7PDU6), COX4I1 (A0A3Q7PJR0), LOC112815379 (A0A3Q7PM56), COX8A (A0A3Q7PX09), COX5A (A0A3Q7Q1R5), COX7B2 (A0A3Q7Q9N6), COX6A1 (A0A3Q7QHL9), LOC112829339 (A0A3Q7R2P6), LOC112830838 (A0A3Q7R8T1), COX7B (A0A3Q7RD02)
